# Photosynthesis > photophosphorylation > chlororespiration > NADH dehydrogenase-like (NDH) complex > subcomplex A > component NdhK

Organism: Brassica oleracea
Source: MapMan bin assignment (PLAZA 5.0)

Genes assigned to this bin (1):
- BolC7t41723H

Identifier: 1.1.8.1.2.4
Parent bin: Photosynthesis > photophosphorylation > chlororespiration > NADH dehydrogenase-like (NDH) complex > subcomplex A
